Pentose and glucuronate interconversions in Fusobacterium perfoetens ATCC 29250
Subsystem of AGORA2 Fusobacterium perfoetens ATCC 29250, a genome-scale metabolic model of Fusobacterium perfoetens ATCC 29250, version 2.01. It holds 4 reactions and 4 genes.

reaction | equation | compartment | EC | gene rule | PMID
A5PISO: arabinose-5-phosphate isomerase | D-ribulose 5-phosphate(2-) <-> D-Arabinose 5-phosphate | cytosol | 5.3.1.13 | T364_RS0100585 | -
MANAO: Mannonate oxidoreductase | D-Mannonate + NAD+ <-> D-Fructuronate + H+ + NADH | cytosol | 1.1.1.57 | T364_RS0100225 | -
MNNH: D-mannonate hydrolyase | D-Mannonate -> 2-Dehydro-3-deoxy-D-gluconate + H2O | cytosol | 4.2.1.8 | uxuA [T364_RS0100245] | -
DDGLK: 2-dehydro-3-deoxygluconokinase | 2-Dehydro-3-deoxy-D-gluconate + ATP -> 2-Dehydro-3-deoxy-D-gluconate 6-phosphate + ADP + H+ | cytosol | 2.7.1.178, 2.7.1.45 | T364_RS0100215 | -

Genes: T364_RS0100585, T364_RS0100215, T364_RS0100225, uxuA